Pathway: Vitamin B6 metabolism - Okibacterium fritillariae MBRM-U4
KEGG pathway ofr00750
Organism: Okibacterium fritillariae MBRM-U4
Projected from a reference pathway through KEGG orthologs, so not all of it need apply to this organism.
Only part of this genome's gene assignments is listed here.
Class: Metabolism > Metabolism of cofactors and vitamins

Reactions:
* D-Ribose 5-phosphate + D-Glyceraldehyde 3-phosphate + L-Glutamine => Pyridoxal phosphate. D-Ribose 5-phosphate + D-Glyceraldehyde 3-phosphate + L-Glutamine <=> Pyridoxal phosphate + L-Glutamate + 3 H2O + Orthophosphate (R10089, EC 4.3.3.6). Catalysed by pyridoxal 5'-phosphate synthase pdxS subunit: pdxS (ACUWEX_07615).
